# Peptidoglycan biosynthesis - Paenibacillus peoriae
KEGG pathway ppeo00550
Organism: Paenibacillus peoriae (Prokaryotes > Bacteria > Bacilli > Paenibacillus)
Projected from a reference pathway through KEGG orthologs, so not all of it need apply to this organism.
Class: Metabolism > Glycan biosynthesis and metabolism

## Reactions
* UDP-N-acetyl-alpha-D-glucosamine => UDP-N-acetyl-3-(1-carboxyvinyl)-D-glucosamine. Phosphoenolpyruvate + UDP-N-acetyl-alpha-D-glucosamine <=> UDP-N-acetyl-3-(1-carboxyvinyl)-D-glucosamine + Orthophosphate (R00660, EC 2.5.1.7). Catalysed by UDP-N-acetylglucosamine 1-carboxyvinyltransferase: ABE82_00710, ABE82_16700, ABE82_23380.
* UDP-N-acetyl-3-(1-carboxyvinyl)-D-glucosamine => UDP-N-acetylmuramate. UDP-N-acetylmuramate + NAD+ <=> UDP-N-acetyl-3-(1-carboxyvinyl)-D-glucosamine + NADH + H+ (R03191, EC 1.3.1.98). Catalysed by UDP-N-acetylmuramate dehydrogenase: ABE82_16705.
* UDP-N-acetylmuramate => UDP-N-acetylmuramoyl-L-alanine. ATP + UDP-N-acetylmuramate + L-Alanine <=> ADP + Orthophosphate + UDP-N-acetylmuramoyl-L-alanine (R03193, EC 6.3.2.8). Catalysed by UDP-N-acetylmuramate--alanine ligase: murC (ABE82_19375).
* UDP-N-acetylmuramoyl-L-alanine => UDP-N-acetylmuramoyl-L-alanyl-D-glutamate. ATP + UDP-N-acetylmuramoyl-L-alanine + D-Glutamate <=> ADP + Orthophosphate + UDP-N-acetylmuramoyl-L-alanyl-D-glutamate (R02783, EC 6.3.2.9). Catalysed by UDP-N-acetylmuramoylalanine--D-glutamate ligase: murD (ABE82_16720).
* UDP-N-acetylmuramoyl-L-alanyl-gamma-D-glutamyl-L-lysine + D-Alanyl-D-alanine => UDPMurNAc(oyl-L-Ala-D-gamma-Glu-L-Lys-D-Ala-D-Ala). ATP + UDP-N-acetylmuramoyl-L-alanyl-gamma-D-glutamyl-L-lysine + D-Alanyl-D-alanine <=> ADP + Orthophosphate + UDPMurNAc(oyl-L-Ala-D-gamma-Glu-L-Lys-D-Ala-D-Ala) (R04573, EC 6.3.2.10). Catalysed by UDP-N-acetylmuramoyl-tripeptide--D-alanyl-D-alanine ligase: ABE82_16730.
* UDPMurNAc(oyl-L-Ala-D-gamma-Glu-L-Lys-D-Ala-D-Ala) + di-trans,poly-cis-Undecaprenyl phosphate => MurAc(oyl-L-Ala-D-gamma-Glu-L-Lys-D-Ala-D-Ala)-diphospho-undecaprenol. UDPMurNAc(oyl-L-Ala-D-gamma-Glu-L-Lys-D-Ala-D-Ala) + di-trans,poly-cis-Undecaprenyl phosphate <=> UMP + MurAc(oyl-L-Ala-D-gamma-Glu-L-Lys-D-Ala-D-Ala)-diphospho-undecaprenol (R05629, EC 2.7.8.13). Catalysed by phospho-N-acetylmuramoyl-pentapeptide-transferase: ABE82_16725.
* MurAc(oyl-L-Ala-D-gamma-Glu-L-Lys-D-Ala-D-Ala)-diphospho-undecaprenol => Undecaprenyl-diphospho-N-acetylmuramoyl-(N-acetylglucosamine)-L-alanyl-gamma-D-glutamyl-L-lysyl-D-alanyl-D-alanine. MurAc(oyl-L-Ala-D-gamma-Glu-L-Lys-D-Ala-D-Ala)-diphospho-undecaprenol + UDP-N-acetyl-alpha-D-glucosamine <=> Undecaprenyl-diphospho-N-acetylmuramoyl-(N-acetylglucosamine)-L-alanyl-gamma-D-glutamyl-L-lysyl-D-alanyl-D-alanine + UDP (R05662, EC 2.4.1.227). Catalysed by UDP-N-acetylglucosamine--N-acetylmuramyl-(pentapeptide) pyrophosphoryl-undecaprenol N-acetylglucosamine transferase: ABE82_02590, ABE82_16710.
* UDP-N-acetylmuramoyl-L-alanyl-D-glutamate => UDP-N-acetylmuramoyl-L-alanyl-gamma-D-glutamyl-meso-2,6-diaminopimelate. ATP + UDP-N-acetylmuramoyl-L-alanyl-D-glutamate + meso-2,6-Diaminoheptanedioate <=> ADP + Orthophosphate + UDP-N-acetylmuramoyl-L-alanyl-gamma-D-glutamyl-meso-2,6-diaminopimelate (R02788, EC 6.3.2.13). Catalysed by UDP-N-acetylmuramoyl-L-alanyl-D-glutamate--2,6-diaminopimelate ligase: ABE82_16735.
* UDP-N-acetylmuramoyl-L-alanyl-gamma-D-glutamyl-meso-2,6-diaminopimelate + D-Alanyl-D-alanine => UDP-N-acetylmuramoyl-L-alanyl-D-glutamyl-6-carboxy-L-lysyl-D-alanyl-D-alanine. ATP + UDP-N-acetylmuramoyl-L-alanyl-gamma-D-glutamyl-meso-2,6-diaminopimelate + D-Alanyl-D-alanine <=> ADP + Orthophosphate + UDP-N-acetylmuramoyl-L-alanyl-D-glutamyl-6-carboxy-L-lysyl-D-alanyl-D-alanine (R04617, EC 6.3.2.10). Catalysed by UDP-N-acetylmuramoyl-tripeptide--D-alanyl-D-alanine ligase: ABE82_16730.
* UDP-N-acetylmuramoyl-L-alanyl-D-glutamyl-6-carboxy-L-lysyl-D-alanyl-D-alanine + di-trans,poly-cis-Undecaprenyl phosphate => Undecaprenyl-diphospho-N-acetylmuramoyl-L-alanyl-D-glutamyl-meso-2,6-diaminopimeloyl-D-alanyl-D-alanine. UDP-N-acetylmuramoyl-L-alanyl-D-glutamyl-6-carboxy-L-lysyl-D-alanyl-D-alanine + di-trans,poly-cis-Undecaprenyl phosphate <=> UMP + Undecaprenyl-diphospho-N-acetylmuramoyl-L-alanyl-D-glutamyl-meso-2,6-diaminopimeloyl-D-alanyl-D-alanine (R05630, EC 2.7.8.13). Catalysed by phospho-N-acetylmuramoyl-pentapeptide-transferase: ABE82_16725.
* Undecaprenyl-diphospho-N-acetylmuramoyl-L-alanyl-D-glutamyl-meso-2,6-diaminopimeloyl-D-alanyl-D-alanine => Undecaprenyl-diphospho-N-acetylmuramoyl-(N-acetylglucosamine)-L-alanyl-D-glutamyl-meso-2,6-diaminopimeloyl-D-alanyl-D-alanine. Undecaprenyl-diphospho-N-acetylmuramoyl-L-alanyl-D-glutamyl-meso-2,6-diaminopimeloyl-D-alanyl-D-alanine + UDP-N-acetyl-alpha-D-glucosamine <=> Undecaprenyl-diphospho-N-acetylmuramoyl-(N-acetylglucosamine)-L-alanyl-D-glutamyl-meso-2,6-diaminopimeloyl-D-alanyl-D-alanine + UDP (R05032, EC 2.4.1.227). Catalysed by UDP-N-acetylglucosamine--N-acetylmuramyl-(pentapeptide) pyrophosphoryl-undecaprenol N-acetylglucosamine transferase: ABE82_02590, ABE82_16710.
* UDP-N-acetyl-3-(1-carboxyvinyl)-D-glucosamine => UDP-N-acetylmuramate. UDP-N-acetylmuramate + NADP+ <=> UDP-N-acetyl-3-(1-carboxyvinyl)-D-glucosamine + NADPH + H+ (R03192, EC 1.3.1.98). Catalysed by UDP-N-acetylmuramate dehydrogenase: ABE82_16705.
* D-Alanine <=> D-Alanyl-D-alanine. ATP + 2 D-Alanine <=> ADP + Orthophosphate + D-Alanyl-D-alanine (R01150, EC 6.3.2.4). Catalysed by D-alanine-D-alanine ligase: ddl (ABE82_03730), ABE82_10705.
* di-trans,poly-cis-Undecaprenol => di-trans,poly-cis-Undecaprenyl phosphate. ATP + di-trans,poly-cis-Undecaprenol <=> ADP + di-trans,poly-cis-Undecaprenyl phosphate (R05626, EC 2.7.1.66). Catalysed by undecaprenol kinase: ABE82_16945.
* trans,trans-Farnesyl diphosphate => di-trans,poly-cis-Undecaprenyl diphosphate. trans,trans-Farnesyl diphosphate + 8 Isopentenyl diphosphate <=> di-trans,poly-cis-Undecaprenyl diphosphate + 8 Diphosphate (R06447, EC 2.5.1.31). Catalysed by undecaprenyl diphosphate synthase: ABE82_10320.
* di-trans,poly-cis-Undecaprenyl diphosphate => di-trans,poly-cis-Undecaprenyl phosphate. di-trans,poly-cis-Undecaprenyl diphosphate + H2O <=> di-trans,poly-cis-Undecaprenyl phosphate + Orthophosphate (R05627, EC 3.6.1.27). Catalysed by undecaprenyl-diphosphatase: ABE82_21575; undecaprenyl-diphosphatase: ABE82_07160, ABE82_11645, ABE82_11650.

## Other genes on the map
* ABE82_14330: penicillin-binding protein [K12555; EC 2.4.99.28, 3.4.16.4]
* ABE82_00605: carboxypeptidase [K21464; EC 2.4.99.28, 3.4.16.4]
* ABE82_16745: stage V sporulation protein D [K08724]
* ABE82_16740: stage V sporulation protein D [K08384]
* ABE82_20630: cell division protein FtsI [K21465]
* ABE82_00450: peptidase M15 [K07258; EC 3.4.16.4]
* ABE82_25805: peptidase M15 [K07258; EC 3.4.16.4]
* ABE82_15325: D-alanyl-D-alanine carboxypeptidase [K07258; EC 3.4.16.4]
* ABE82_15225: peptidase M15 [K07258; EC 3.4.16.4]
* ABE82_02660: peptidase M15 [K07260; EC 3.4.17.14]
* ABE82_15780: carboxypeptidase [K03693]
* ABE82_16015: carboxypeptidase [K03693]
